Target: Tbc1d2
Organism: Rattus norvegicus (translated from human by orthology)
Identifier: B5DFA1
Protein name: TBC1 domain family member 2A

Regulation collected from pathway and interaction resources:
1. A0A0G2JSI8 regulates transcription of Tbc1d2 [HTRIdb; PMID 20610535]